Organism: Sequoiadendron giganteum
Source: MapMan bin assignment (PLAZA 5.0)

Genes assigned to this bin (12):
SEGI_00304, SEGI_01940, SEGI_05489, SEGI_15307, SEGI_16357, SEGI_17208, SEGI_18377, SEGI_19139, SEGI_21811, SEGI_27152, SEGI_28613, SEGI_41407

MapMan bin: Solute transport > carrier-mediated transport > potassium/sodium cation transporter (HKT)
Identifier: 24.2.19
Parent bin: Solute transport > carrier-mediated transport
